Lipopolysaccharide Biosynthesis / Recycling in Palaeococcus pacificus DY20341
Subsystem of KBase model GCF_000725425.1, a genome-scale metabolic model of Palaeococcus pacificus DY20341. It holds 10 reactions.
The model file names no subsystems; reactions are grouped by the subsystem or pathway that their identifiers have in BiGG, VMH, KEGG or MetaCyc, so a group may be only a fragment of its pathway.

1. LPS heptose kinase I (LPS core synthesis) (rxn08708_c0)
   ATP + heptosyl-heptosyl-kdo2-lipidA → ADP + 4 H+ + phospho-heptosyl-heptosyl-kdo2-lipidA  (cytosol)

2. heptosyltransferase III (LPS core synthesis) (rxn08712_c0)
   ADP-L-glycero-D-manno-heptose + phospho-heptosyl-heptosyl-kdo2-lipidA → ADP + heptosyl-phospho-heptosyl-heptosyl-kdo2-lipidA  (cytosol)

3. LPS heptose kinase II (LPS core synthesis) (rxn08709_c0)
   ATP + heptosyl-phospho-heptosyl-heptosyl-kdo2-lipidA → ADP + H+ + phospho-heptosyl-phospho-heptosyl-heptosyl-kdo2-lipidA  (cytosol)

4. 3-deoxy-D-manno-octulosonic acid transferase III (LPS core biosynthesis) (rxn08954_c0)
   CMP-KDO + phospho-heptosyl-phospho-heptosyl-heptosyl-kdo2-lipidA → CMP + H+ + kdo-phospho-heptosyl-phospho-heptosyl-heptosyl-kdo2-lipidA  (cytosol)

5. rhamnosyltransferase I (LPS core biosynthesis) (rxn09225_c0)
   4 H+ + dTDP-rhamnose + kdo-phospho-heptosyl-phospho-heptosyl-heptosyl-kdo2-lipidA → dTDP + inner core oligosaccharide lipid A  (cytosol)

6. glucosyltransferase I (LPS core synthesis) (rxn08618_c0)
   UDP-glucose + inner core oligosaccharide lipid A → UDP + 4 H+ + glucosyl-inner core oligosaccharide lipid A  (cytosol)

7. galactosyltransferase I (LPS core synthesis) (rxn08583_c0)
   UDP-glucose + glucosyl-inner core oligosaccharide lipid A → UDP + galactosyl-glucosyl-inner core oligosaccharide lipid A  (cytosol)

8. glucosyltransferase II (LPS core synthesis) (rxn08619_c0)
   UDP-glucose + galactosyl-glucosyl-inner core oligosaccharide lipid A → UDP + glucosyl-galactosyl-glucosyl-inner core oligosaccharide lipid A  (cytosol)

9. glucosyltransferase III (LPS core synthesis) (rxn08620_c0)
   UDP-glucose + glucosyl-galactosyl-glucosyl-inner core oligosaccharide lipid A → UDP + glucosyl-glucosyl-galactosyl-glucosyl-inner core oligosaccharide lipid A  (cytosol)

10. heptosyltransferase IV (LPS core synthesis) (rxn08713_c0)
   ADP-L-glycero-D-manno-heptose + glucosyl-glucosyl-galactosyl-glucosyl-inner core oligosaccharide lipid A → ADP + core oligosaccharide lipid A  (cytosol)